phosphatidate metabolism, as a signaling molecule

Organism: Brassica rapa ssp. Pekinensis
Source: ChinesecabbageCyc enzyme list, placed on PMN pathways by enzyme name (computationally predicted pathway/genome database)

Reactions in order:
1. a 1,2-diacyl-sn-glycerol 3-diphosphate + H2O => a phosphatidate + phosphate + H+ (EC 3.6.1.75; RXN-11277)
   enzyme: diacylglycerol pyrophosphate phosphatase, encoded by BRAA09G023850.3.5C, BRAA09G060660.3.5C, BRAA05G030140.3.5C, BRAA06G041540.3.5C, BRAA01G035780.3.5C
   follows step 5
2. a 1-phosphatidyl-1D-myo-inositol 4,5-bisphosphate + H2O => a 1,2-diacyl-sn-glycerol + D-myo-inositol (1,4,5)-trisphosphate + H+ (EC 3.1.4.11; 3.1.4.11-RXN)
   enzyme: 1-phosphatidylinositol-4,5-bisphosphate phosphodiesterase, encoded by BRAA03G011680.3.5C, BRAA03G021260.3.5C, BRAA04G000250.3.5C, BRAA04G009100.3.5C, BRAA09G048530.3.5C, BRAA04G029360.3.5C, BRAA05G005960.3.5C, BRAA05G008410.3.5C, BRAA05G015350.3.5C, BRAA05G038780.3.5C, BRAA10G016720.3.5C, BRAA10G016730.3.5C, BRAA10G016740.3.5C, BRAA06G009930.3.5C, BRAA06G019650.3.5C, BRAA06G026410.3.5C, BRAA06G046240.3.5C, BRAA01G042320.3.5C, BRAA02G011710.3.5C, BRAA02G011730.3.5C, BRAA09G001080.3.5C
3. ATP + a 1,2-diacyl-sn-glycerol => H+ + a phosphatidate + ADP (EC 2.7.1.107; DIACYLGLYKIN-RXN)
   enzyme: diacylglycerol kinase, encoded by BRAA09G002110.3.5C, BRAA03G012290.3.5C, BRAA09G012000.3.5C, BRAA09G012460.3.5C, BRAA09G012890.3.5C, BRAA03G055150.3.5C, BRAA04G032280.3.5C, BRAA04G033110.3.5C, BRAA09G057650.3.5C, BRAA05G005650.3.5C, BRAA05G007580.3.5C, BRAA06G016900.3.5C, BRAA06G023220.3.5C, BRAA01G007420.3.5C, BRAA06G028340.3.5C, BRAA06G035910.3.5C, BRAA07G002000.3.5C, BRAA07G015880.3.5C, BRAA01G036760.3.5C, BRAA02G002550.3.5C, BRAA02G012420.3.5C, BRAA08G019640.3.5C, BRAA02G046120.3.5C, BRAA03G003260.3.5C
4. a phosphatidylcholine + H2O => a phosphatidate + choline + H+ (EC 3.1.4.4; PHOSCHOL-RXN)
   enzyme: phosphatidylcholine cholineesterase, encoded by BRAA03G028040.3.5C, BRAA03G028050.3.5C, BRAA03G037620.3.5C, BRAA09G027720.3.5C, BRAA03G060890.3.5C, BRAA05G018010.3.5C, BRAA10G000160.3.5C, BRAA05G031490.3.5C, BRAA05G032290.3.5C, BRAA06G000730.3.5C, BRAA01G002750.3.5C, BRAA06G033760.3.5C, BRAA06G033980.3.5C, BRAA01G037710.3.5C, BRAA01G043710.3.5C, BRAA08G002120.3.5C, BRAA08G007760.3.5C, BRAA02G014050.3.5C, BRAA08G021020.3.5C, BRAA02G027260.3.5C, BRAA02G043390.3.5C
5. a phosphatidate + ATP <=> a 1,2-diacyl-sn-glycerol 3-diphosphate + ADP (EC 2.7.4; RXN-13336)
   no enzyme is linked to this step in the database
   follows step 1, 3

Genes (71): BRAA09G023850.3.5C, BRAA09G060660.3.5C, BRAA05G030140.3.5C, BRAA06G041540.3.5C, BRAA01G035780.3.5C, BRAA03G011680.3.5C, BRAA03G021260.3.5C, BRAA04G000250.3.5C, BRAA04G009100.3.5C, BRAA09G048530.3.5C, BRAA04G029360.3.5C, BRAA05G005960.3.5C, BRAA05G008410.3.5C, BRAA05G015350.3.5C, BRAA05G038780.3.5C, BRAA10G016720.3.5C, BRAA10G016730.3.5C, BRAA10G016740.3.5C, BRAA06G009930.3.5C, BRAA06G019650.3.5C, BRAA06G026410.3.5C, BRAA06G046240.3.5C, BRAA01G042320.3.5C, BRAA02G011710.3.5C, BRAA02G011730.3.5C, BRAA09G001080.3.5C, BRAA09G002110.3.5C, BRAA03G012290.3.5C, BRAA09G012000.3.5C, BRAA09G012460.3.5C, BRAA09G012890.3.5C, BRAA03G055150.3.5C, BRAA04G032280.3.5C, BRAA04G033110.3.5C, BRAA09G057650.3.5C, BRAA05G005650.3.5C, BRAA05G007580.3.5C, BRAA06G016900.3.5C, BRAA06G023220.3.5C, BRAA01G007420.3.5C, BRAA06G028340.3.5C, BRAA06G035910.3.5C, BRAA07G002000.3.5C, BRAA07G015880.3.5C, BRAA01G036760.3.5C, BRAA02G002550.3.5C, BRAA02G012420.3.5C, BRAA08G019640.3.5C, BRAA02G046120.3.5C, BRAA03G003260.3.5C, BRAA03G028040.3.5C, BRAA03G028050.3.5C, BRAA03G037620.3.5C, BRAA09G027720.3.5C, BRAA03G060890.3.5C, BRAA05G018010.3.5C, BRAA10G000160.3.5C, BRAA05G031490.3.5C, BRAA05G032290.3.5C, BRAA06G000730.3.5C, BRAA01G002750.3.5C, BRAA06G033760.3.5C, BRAA06G033980.3.5C, BRAA01G037710.3.5C, BRAA01G043710.3.5C, BRAA08G002120.3.5C, BRAA08G007760.3.5C, BRAA02G014050.3.5C, BRAA08G021020.3.5C, BRAA02G027260.3.5C, BRAA02G043390.3.5C

Identifier: PWY-7039
Synonyms: PA metabolism
Pathway class: Phospholipid Biosynthesis
Evidence in the reference record: computational

Summary (from the reference record of this pathway):
Phosphatidate (PA) is an intermediate in structural lipid biosynthesis (see phospholipid biosynthesis II and triacylglycerol biosynthesis). PA has also emerged as an important second messenger in plants as it was known for animals. In plants, PA is rapidly and transiently generated in response to a number of biotic (pathogens) and abiotic (such as cold and salt stress) stimulates (reviewed in [PMID 16023886]). Using a so-called differential labeling method, it was shown that there are two pathways, the phospholipase C and diacylglycerol kinase pathway (PLC pathway), and the phospholipase D pathway (PLD pathway), that generate PA as a signaling molecule in response to environmental signals (reviewed in [PMID 19394438]). In the PLC pathway, phosphatidylinositol-4,5-bisphosphate, derived from phosphatidylinositol, is converted to diacylglycerol which is rapidly phosphorylated to PA. In the PLD pathway, PA is directly formed from structural lipid phosphatidylcholine. The two pathways are differentially activated in response to different stimulates [PMID 16023886]. Once formed, PA can be further converted to diacylglycerol pyrophosphate (DGPP) by PA kinase (reviewed in [PMID 16469533]). This is a possible mechanism in PA attenuation. Interestingly, mammals do not seem to have PA kinase activity.
